benzoyl-CoA biosynthesis in Paragemmobacter aquarius
Subsystem of Gemmobacter-aquarius (paromita98/RECONSTRUCTION-OF-GENOME-SCALE-METABOLIC-MODEL), a genome-scale metabolic model of Paragemmobacter aquarius. It holds 60 reactions and 1 gene.

1. Succinyl-CoA:acetyl-CoA C-acyltransferase (rxn00598_c0), EC 2.3.1.9, 2.3.1.16
   CoA + 3-Oxoadipyl-CoA -> Acetyl-CoA + Succinyl-CoA  (cytosol)

2. acetyl-CoA:propanoyl-CoA 2-C-acetyltransferase (rxn00676_c0), EC 2.3.1.9, 2.3.1.16
   Acetyl-CoA + Propionyl-CoA <-> CoA + 2-Methylacetoacetyl-CoA  (cytosol)

3. butanoyl-CoA:acetyl-CoA C-butanoyltransferase (rxn00874_c0), EC 2.3.1.9, 2.3.1.16
   Acetyl-CoA + Butyryl-CoA <-> CoA + 3-Oxohexanoyl-CoA  (cytosol)

4. (S)-Hydroxyhexanoyl-CoA:NAD+ oxidoreductase (rxn03249_c0), EC 1.1.1.35
   NAD + (S)-Hydroxyhexanoyl-CoA <-> H+ + NADH + 3-Oxohexanoyl-CoA  (cytosol)
   Genes: NZ_CP028918_1_3273665_3275830

5. Octanoyl-CoA:acetyl-CoA C-acyltransferase (rxn02680_c0), EC 2.3.1.9, 2.3.1.16
   Acetyl-CoA + Octanoyl-CoA <-> CoA + 3-Oxodecanoyl-CoA  (cytosol)

6. (S)-Hydroxydecanoyl-CoA:NAD+ oxidoreductase (rxn03244_c0), EC 1.1.1.35
   NAD + (S)-Hydroxydecanoyl-CoA <-> H+ + NADH + 3-Oxodecanoyl-CoA  (cytosol)
   Genes: NZ_CP028918_1_3273665_3275830

7. myristoyl-CoA:acetylCoA C-myristoyltransferase (rxn02804_c0), EC 2.3.1.9, 2.3.1.16
   Acetyl-CoA + Myristoyl-CoA <-> CoA + 3-Oxopalmitoyl-CoA  (cytosol)

8. (S)-3-Hydroxyhexadecanoyl-CoA:NAD+ oxidoreductase (rxn03239_c0), EC 1.1.1.35
   NAD + (S)-3-Hydroxyhexadecanoyl-CoA <-> H+ + NADH + 3-Oxopalmitoyl-CoA  (cytosol)
   Genes: NZ_CP028918_1_3273665_3275830

9. Decanoyl-CoA:acetyl-CoA C-acyltransferase (rxn03243_c0), EC 2.3.1.9, 2.3.1.16
   Acetyl-CoA + Decanoyl-CoA <-> CoA + 3-Oxododecanoyl-CoA  (cytosol)

10. (S)-3-Hydroxydodecanoyl-CoA:NAD+ oxidoreductase (rxn03242_c0), EC 1.1.1.35
   NAD + (S)-3-Hydroxydodecanoyl-CoA <-> H+ + NADH + 3-Oxododecanoyl-CoA  (cytosol)
   Genes: NZ_CP028918_1_3273665_3275830

11. Hexanoyl-CoA:acetyl-CoA C-acyltransferase (rxn03248_c0), EC 2.3.1.9, 2.3.1.16
   Acetyl-CoA + Hexanoyl-CoA <-> CoA + 3-Oxooctanoyl-CoA  (cytosol)

12. (S)-Hydroxyoctanoyl-CoA:NAD+ oxidoreductase (rxn03246_c0), EC 1.1.1.35
   NAD + (S)-Hydroxyoctanoyl-CoA <-> H+ + NADH + 3-Oxooctanoyl-CoA  (cytosol)
   Genes: NZ_CP028918_1_3273665_3275830

13. rxn03796 (rxn03796_c0), EC 2.3.1.9, 2.3.1.16
   CoA + Benzoyl acetyl-CoA <-> H+ + Acetyl-CoA + Benzoyl-CoA  (cytosol)

14. Acyl-CoA:acetyl-CoA C-acyltransferase (rxn05831_c0), EC 2.3.1.9, 2.3.1.16
   Acetyl-CoA + Acyl-CoA <-> CoA + 3-Oxoacyl-CoA  (cytosol)

15. (3S)-3-Hydroxyacyl-CoA:NAD+ oxidoreductase (rxn06037_c0), EC 1.1.1.35
   NAD + (S)-3-Hydroxyacyl-CoA <-> H+ + NADH + 3-Oxoacyl-CoA  (cytosol)
   Genes: NZ_CP028918_1_3273665_3275830

16. Lauroyl-CoA:acetyl-CoA C-acyltransferase (rxn06510_c0), EC 2.3.1.9, 2.3.1.16
   Acetyl-CoA + Lauroyl-CoA <-> CoA + 3-Oxotetradecanoyl-CoA  (cytosol)

17. (S)-3-Hydroxytetradecanoyl-CoA:NAD+ oxidoreductase (rxn06777_c0), EC 1.1.1.35
   H+ + NADH + 3-Oxotetradecanoyl-CoA -> NAD + (S)-3-Hydroxytetradecanoyl-CoA  (cytosol)
   Genes: NZ_CP028918_1_3273665_3275830

18. (S)-3-Hydroxytetradecanoyl-CoA hydro-lyase (rxn03241_c0), EC 4.2.1.17
   (S)-3-Hydroxytetradecanoyl-CoA <-> H2O + (2E)-Tetradecenoyl-CoA  (cytosol)
   Genes: NZ_CP028918_1_3273665_3275830

19. rxn07681 (rxn07681_c0), EC 2.3.1.9, 2.3.1.16
   Acetyl-CoA + OPC6-CoA <-> CoA + 3-Oxo-OPC8-CoA  (cytosol)

20. rxn07680 (rxn07680_c0), EC 1.1.1.35
   NAD + 3-Hydroxy-OPC8-CoA <-> H+ + NADH + 3-Oxo-OPC8-CoA  (cytosol)
   Genes: NZ_CP028918_1_3273665_3275830

21. rxn07685 (rxn07685_c0), EC 2.3.1.9, 2.3.1.16
   Acetyl-CoA + OPC4-CoA <-> CoA + 3-Oxo-OPC6-CoA  (cytosol)

22. rxn07684 (rxn07684_c0), EC 1.1.1.35
   NAD + 3-Hydroxy-OPC6-CoA <-> H+ + NADH + 3-Oxo-OPC6-CoA  (cytosol)
   Genes: NZ_CP028918_1_3273665_3275830

23. rxn07689 (rxn07689_c0), EC 2.3.1.9, 2.3.1.16
   Acetyl-CoA + (+)-7-Isojasmonic acid CoA <-> CoA + 3-Oxo-OPC4-CoA  (cytosol)

24. rxn07688 (rxn07688_c0), EC 1.1.1.35
   NAD + 3-Hydroxy-OPC4-CoA <-> H+ + NADH + 3-Oxo-OPC4-CoA  (cytosol)
   Genes: NZ_CP028918_1_3273665_3275830

25. rxn07727 (rxn07727_c0), EC 2.3.1.9, 2.3.1.16
   Acetyl-CoA + (4Z,7Z,10Z,13Z,16Z,19Z)-Docosahexaenoyl-CoA <-> CoA + (6Z,9Z,12Z,15Z,18Z,21Z)-3-Oxotetracosahexa-6,9,12,15,18,21-enoyl-CoA  (cytosol)

26. rxn07743 (rxn07743_c0), EC 2.3.1.9, 2.3.1.16
   Acetyl-CoA + (4Z,7Z,10Z,13Z,16Z)-Docosapentaenoyl-CoA <-> CoA + (6Z,9Z,12Z,15Z,18Z)-3-Oxotetracosapenta-6,9,12,15,18-enoyl-CoA  (cytosol)

27. 7-methyl-3-oxo-6-octenoyl-CoA:acetyl-CoA C-acyltransferase (rxn07880_c0), EC 2.3.1.9, 2.3.1.16
   CoA + 7-Methyl-3-oxo-6-octenoyl-CoA <-> Acetyl-CoA + 5-Methylhex-4-enoyl-CoA  (cytosol)

28. 3-methylcrotonyl-CoA:acetyl-CoA C-acyltransferase (rxn07884_c0), EC 2.3.1.9, 2.3.1.16
   CoA + 5-Methyl-3-oxo-4-hexenoyl-CoA <-> H+ + Acetyl-CoA + Dimethylacryloyl-CoA  (cytosol)

29. 3-Hydroxyisopentyl-CoA hydro-lyase (rxn02888_c0), EC 4.2.1.17
   3-Hydroxyisovaleryl-CoA <-> H2O + H+ + Dimethylacryloyl-CoA  (cytosol)
   Genes: NZ_CP028918_1_3273665_3275830

30. (S)-3-Hydroxybutanoyl-CoA:NAD+ oxidoreductase (rxn01451_c0), EC 1.1.1.35
   NAD + (S)-3-Hydroxybutyryl-CoA <-> H+ + NADH + Acetoacetyl-CoA  (cytosol)
   Genes: NZ_CP028918_1_3273665_3275830

31. 3-Hydroxypropionyl-CoA hydro-lyase (rxn02181_c0), EC 4.2.1.17
   3-Hydroxypropanoyl-CoA <-> H2O + Acrylyl-CoA  (cytosol)
   Genes: NZ_CP028918_1_3273665_3275830

32. (S)-3-Hydroxydodecanoyl-CoA hydro-lyase (rxn02911_c0), EC 4.2.1.17
   (S)-3-Hydroxydodecanoyl-CoA <-> H2O + (2E)-Dodecenoyl-CoA  (cytosol)
   Genes: NZ_CP028918_1_3273665_3275830

33. (2S,3S)-3-Hydroxy-2-methylbutanoyl-CoA hydro-liase (rxn02934_c0), EC 4.2.1.17
   2-methyl-3-hydroxy-butyryl-CoA <-> H2O + Tiglyl-CoA  (cytosol)
   Genes: NZ_CP028918_1_3273665_3275830

34. Enoyl-CoA-hydratase-1 (rxn13450_c0), EC 4.2.1.17
   H2O + H+ + Tiglyl-CoA <-> 3-Hydroxy-2-methyl-butyryl-CoA  (cytosol)
   Genes: NZ_CP028918_1_3273665_3275830

35. (S)-3-Hydroxyisobutyryl-CoA hydro-lyase (rxn02949_c0), EC 4.2.1.17
   H2O + Methacrylyl-CoA <-> (S)-3-Hydroxyisobutyryl-CoA  (cytosol)
   Genes: NZ_CP028918_1_3273665_3275830

36. (S)-3-Hydroxyhexadecanoyl-CoA hydro-lyase (rxn03240_c0), EC 4.2.1.17
   (S)-3-Hydroxyhexadecanoyl-CoA <-> H2O + (2E)-Hexadecenoyl-CoA  (cytosol)
   Genes: NZ_CP028918_1_3273665_3275830

37. (S)-Hydroxydecanoyl-CoA hydro-lyase (rxn03245_c0), EC 4.2.1.17
   (S)-Hydroxydecanoyl-CoA <-> H2O + (2E)-Decenoyl-CoA  (cytosol)
   Genes: NZ_CP028918_1_3273665_3275830

38. (S)-Hydroxyoctanoyl-CoA hydro-lyase (rxn03247_c0), EC 4.2.1.17
   (S)-Hydroxyoctanoyl-CoA <-> H2O + (2E)-Octenoyl-CoA  (cytosol)
   Genes: NZ_CP028918_1_3273665_3275830

39. (S)-Hydroxyhexanoyl-CoA hydro-lyase (rxn03250_c0), EC 4.2.1.17
   (S)-Hydroxyhexanoyl-CoA <-> H2O + (2E)-Hexenoyl-CoA  (cytosol)
   Genes: NZ_CP028918_1_3273665_3275830

40. 3alpha,7alpha,24-trihydroxy-5beta-cholestanoyl-CoA:NAD+ oxidoreductase (rxn03287_c0), EC 1.1.1.35
   NAD + 3alpha,7alpha,24-Trihydroxy-5beta-cholestanoyl-CoA <-> H+ + NADH + 3alpha,7alpha-Dihydroxy-5beta-24-oxocholestanoyl-CoA  (cytosol)
   Genes: NZ_CP028918_1_3273665_3275830

41. acetyl-CoA C-acyltransferase, putative / 3-ketoacyl-CoA thiolase, putative (rxn03288_c0), EC 2.3.1.9, 2.3.1.16
   CoA + 3alpha,7alpha-Dihydroxy-5beta-24-oxocholestanoyl-CoA -> Propionyl-CoA + Chenodeoxyglycocholoyl-CoA  (cytosol)

42. 3alpha,7alpha,12alpha,24-tetrahydroxy-5beta-cholestanoyl-CoA:NAD+ oxidoreductase (rxn03289_c0), EC 1.1.1.35
   NAD + 3alpha,7alpha,12alpha,24-Tetrahydroxy-5beta-cholestanoyl-CoA <-> H+ + NADH + 3alpha,7alpha,12alpha-Trihydroxy-5beta-24-oxocholestanoyl-CoA  (cytosol)
   Genes: NZ_CP028918_1_3273665_3275830

43. 3alpha,7alpha,12alpha,24-tetrahydroxy-5beta-cholestanoyl-CoA:NAD+ oxidoreductase (rxn15495_c0), EC 1.1.1.35
   NAD + (24R,25R)-3alpha,7alpha,12alpha,24-Tetrahydroxy-5beta-cholestan-26- oyl-CoA <-> H+ + NADH + 3alpha,7alpha,12alpha-Trihydroxy-5beta-24-oxocholestanoyl-CoA  (cytosol)
   Genes: NZ_CP028918_1_3273665_3275830

44. (3S)-3-Hydroxyacyl-CoA:NAD+ oxidoreductase (rxn03860_c0), EC 1.1.1.35
   NAD + (Hydroxymethylphenyl)succinyl-CoA <-> H+ + NADH + Benzoylsuccinyl-CoA  (cytosol)
   Genes: NZ_CP028918_1_3273665_3275830

45. cis-2-Methyl-5-isopropylhexa-2,5-dienoyl-CoA hydro-lyase (rxn04274_c0), EC 4.2.1.17
   H2O + cis-2-Methyl-5-isopropylhexa-2,5-dienoyl-CoA <-> 3-Hydroxy-2,6-dimethyl-5-methylene-heptanoyl-CoA  (cytosol)
   Genes: NZ_CP028918_1_3273665_3275830

46. trans-2-Methyl-5-isopropylhexa-2,5-dienoyl-CoA hydro-lyase (rxn04275_c0), EC 4.2.1.17
   H2O + trans-2-Methyl-5-isopropylhexa-2,5-dienoyl-CoA <-> 3-Hydroxy-2,6-dimethyl-5-methylene-heptanoyl-CoA  (cytosol)
   Genes: NZ_CP028918_1_3273665_3275830

47. (S)-3-hydroxyacyl-CoA:NAD+ oxidoreductase (rxn04750_c0), EC 1.1.1.35
   H+ + NADH + 3-Oxoadipyl-CoA -> NAD + (3S)-3-Hydroxyadipyl-CoA  (cytosol)
   Genes: NZ_CP028918_1_3273665_3275830

48. (3S)-3-hydroxyacyl-CoA hydro-lyase (rxn04751_c0), EC 4.2.1.17
   H2O + 5-Carboxy-2-pentenoyl-CoA <-> H+ + (3S)-3-Hydroxyadipyl-CoA  (cytosol)
   Genes: NZ_CP028918_1_3273665_3275830

49. (3S)-3-Hydroxyacyl-CoA hydro-lyase (rxn06216_c0), EC 4.2.1.17
   (S)-3-Hydroxyacyl-CoA <-> H2O + trans-2-Enoyl-CoA  (cytosol)
   Genes: NZ_CP028918_1_3273665_3275830

50. (3R)-3-Hydroxyacyl-CoA hydro-lyase (rxn06347_c0), EC 4.2.1.17
   (R)-3-Hydroxyacyl-CoA <-> H2O + cis-2,3-Dehydroacyl-CoA  (cytosol)
   Genes: NZ_CP028918_1_3273665_3275830

51. rxn07679 (rxn07679_c0), EC 4.2.1.17
   3-Hydroxy-OPC8-CoA <-> H2O + trans-2-Enoyl-OPC8-CoA  (cytosol)
   Genes: NZ_CP028918_1_3273665_3275830

52. rxn07683 (rxn07683_c0), EC 4.2.1.17
   3-Hydroxy-OPC6-CoA <-> H2O + trans-2-Enoyl-OPC6-CoA  (cytosol)
   Genes: NZ_CP028918_1_3273665_3275830

53. rxn07687 (rxn07687_c0), EC 4.2.1.17
   3-Hydroxy-OPC4-CoA <-> H2O + trans-2-Enoyl-OPC4-CoA  (cytosol)
   Genes: NZ_CP028918_1_3273665_3275830

54. 3-hydroxy-5-methylhex-4-enoyl-CoA hydro-lyase (rxn07882_c0), EC 4.2.1.17
   H2O + (2E)-5-Methylhexa-2,4-dienoyl-CoA <-> 3-Hydroxy-5-methylhex-4-enoyl-CoA  (cytosol)
   Genes: NZ_CP028918_1_3273665_3275830

55. 3-hydroxy-5-methylhex-4-enoyl-CoA:NAD+ oxidoreductase (rxn07883_c0), EC 1.1.1.35
   NAD + 3-Hydroxy-5-methylhex-4-enoyl-CoA <-> H+ + NADH + 5-Methyl-3-oxo-4-hexenoyl-CoA  (cytosol)
   Genes: NZ_CP028918_1_3273665_3275830

56. 3-hydroxyacyl-CoA dehydratase (3-hydroxyoctadecanoyl-CoA) (rxn08413_c0), EC 4.2.1.17
   (S)-3-Hydroxyoctadecanoyl-CoA <-> H2O + (2E)-Octadecenoyl-CoA  (cytosol)
   Genes: NZ_CP028918_1_3273665_3275830

57. 3-hydroxyacyl-CoA dehydrogenase (3-oxooctadecanoyl-CoA) (rxn08700_c0), EC 1.1.1.35
   NAD + (S)-3-Hydroxyoctadecanoyl-CoA -> H+ + NADH + 3-Oxostearoyl-CoA  (cytosol)
   Genes: NZ_CP028918_1_3273665_3275830

58. 3-ketoacyl-CoA thiolase (rxn08767_c0), EC 2.3.1.9, 2.3.1.16
   CoA + 3-Oxostearoyl-CoA -> H+ + Acetyl-CoA + Palmitoyl-CoA  (cytosol)

59. Enoyl-CoA hydratase (rxn11152_c0), EC 4.2.1.17
   H2O + H+ + Methacrylyl-CoA <-> 3-Hydroxyisobutyryl-CoA  (cytosol)
   Genes: NZ_CP028918_1_3273665_3275830

60. 3-Hydroxy-2-methylpropanoate:NAD+ oxidoreductase (rxn15510_c0), EC 1.1.1.35
   NAD + (2R)-3-hydroxy-2-methylpropanoate <-> H+ + NADH + (2S)-2-methyl-3-oxopropanoate  (cytosol)
   Genes: NZ_CP028918_1_3273665_3275830